Purine metabolism - Marinomonas mediterranea
KEGG pathway mme00230
Organism: Marinomonas mediterranea (Prokaryotes > Bacteria > other Gammaproteobacteria > Marinomonas)
Genes are placed on KEGG's reference pathway by orthology. The organism may not use every step.
Only part of this genome's gene assignments is listed here.
Class: Metabolism > Nucleotide metabolism

[Adenine ribonucleotide biosynthesis, IMP => ADP,ATP (module M00049, complete in this genome)]
1) IMP => N6-(1,2-Dicarboxyethyl)-AMP. GTP + IMP + L-Aspartate <=> GDP + Orthophosphate + N6-(1,2-Dicarboxyethyl)-AMP (R01135, EC 6.3.4.4). Catalysed by adenylosuccinate synthase: Marme_2542.
2) N6-(1,2-Dicarboxyethyl)-AMP => AMP. Reaction R01083.
3) AMP <=> ADP. Reaction R00127 or R00333.
4) ADP <=> ATP. ATP + NDP <=> ADP + Nucleoside triphosphate (R00331, EC 2.7.4.6). Catalysed by nucleoside-diphosphate kinase: Marme_1222.

[Adenine ribonucleotide degradation, AMP => Urate (module M00958, partly present)]
1) AMP => IMP. Reaction R00181.
2) IMP => Inosine. IMP + H2O <=> Inosine + Orthophosphate (R01126, EC 3.1.3.5). Catalysed by 5'/3'-nucleotidase: Marme_1180; 5'-nucleotidase / UDP-sugar diphosphatase: Marme_2810, Marme_4050.
3) From the substrate of step 1: AMP => Adenosine. AMP + H2O <=> Adenosine + Orthophosphate (R00183, EC 3.1.3.5). Catalysed by 5'/3'-nucleotidase: Marme_1180; 5'-nucleotidase / UDP-sugar diphosphatase: Marme_2810, Marme_4050.
4) Adenosine => Inosine. Adenosine + H2O <=> Inosine + Ammonia (R01560, EC 3.5.4.4). Catalysed by purine-nucleoside/S-methyl-5'-thioadenosine phosphorylase / adenosine deaminase: Marme_2975.
5) Inosine <=> Hypoxanthine. Inosine + Orthophosphate <=> Hypoxanthine + alpha-D-Ribose 1-phosphate (R01863, EC 2.4.2.1). Catalysed by purine-nucleoside/S-methyl-5'-thioadenosine phosphorylase / adenosine deaminase: Marme_2975.
6) Hypoxanthine => Xanthine. Reaction R01768 or R01769.
7) Xanthine => Urate. Reaction R02103 or R02107.

[Guanine ribonucleotide biosynthesis, IMP => GDP,GTP (module M00050, partly present)]
1) IMP => Xanthosine 5'-phosphate. Reaction R01130.
2) Xanthosine 5'-phosphate => GMP. Reaction R01230 or R01231.
3) GMP <=> GDP. ATP + GMP <=> ADP + GDP (R00332, EC 2.7.4.8). Catalysed by guanylate kinase: Marme_4126.
4) GDP <=> GTP. ATP + GDP <=> ADP + GTP (R00330, EC 2.7.4.6). Catalysed by nucleoside-diphosphate kinase: Marme_1222.

[Guanine ribonucleotide degradation, GMP => Urate (module M00959, partly present)]
1) GMP => Guanosine. GMP + H2O <=> Guanosine + Orthophosphate (R01227, EC 3.1.3.5). Catalysed by 5'/3'-nucleotidase: Marme_1180; 5'-nucleotidase / UDP-sugar diphosphatase: Marme_2810, Marme_4050.
2) Guanosine <=> Guanine. Guanosine + Orthophosphate <=> Guanine + alpha-D-Ribose 1-phosphate (R02147, EC 2.4.2.1). Catalysed by purine-nucleoside/S-methyl-5'-thioadenosine phosphorylase / adenosine deaminase: Marme_2975.
3) Guanine => Xanthine. Reaction R01676.
4) Xanthine => Urate. Reaction R02103 or R02107.

[Further reactions]
* D-Ribose 5-phosphate => 5-Phospho-alpha-D-ribose 1-diphosphate. ATP + D-Ribose 5-phosphate <=> AMP + 5-Phospho-alpha-D-ribose 1-diphosphate (R01049, EC 2.7.6.1). Catalysed by ribose-phosphate pyrophosphokinase: Marme_0447, Marme_2457, Marme_2968.
* dADP <=> dATP. ATP + dADP <=> ADP + dATP (R01137, EC 2.7.4.6). Catalysed by nucleoside-diphosphate kinase: Marme_1222.
* dAMP <=> Deoxyadenosine. dAMP + H2O <=> Deoxyadenosine + Orthophosphate (R02088, EC 3.1.3.5). Catalysed by 5'/3'-nucleotidase: Marme_1180; 5'-nucleotidase / UDP-sugar diphosphatase: Marme_2810, Marme_4050.
* Adenosine <=> Adenine. Adenosine + Orthophosphate <=> Adenine + alpha-D-Ribose 1-phosphate (R01561, EC 2.4.2.1). Catalysed by purine-nucleoside/S-methyl-5'-thioadenosine phosphorylase / adenosine deaminase: Marme_2975.
* Xanthosine 5'-phosphate => Xanthosine. Xanthosine 5'-phosphate + H2O <=> Xanthosine + Orthophosphate (R02719, EC 3.1.3.5). Catalysed by 5'/3'-nucleotidase: Marme_1180; 5'-nucleotidase / UDP-sugar diphosphatase: Marme_2810, Marme_4050.
* (S)-Allantoin <=> (R)(-)-Allantoin (R03925, EC 5.1.99.3). Catalysed by allantoin racemase: Marme_2635.
* Allantoate => (S)-Ureidoglycine. Allantoate + H2O <=> (S)-Ureidoglycine + Ammonia + CO2 (R02423, EC 3.5.3.9). Catalysed by allantoate deiminase: Marme_0155.
* Urea => HCO3- + Ammonia. Urea + 2 H2O <=> HCO3- + 2 Ammonia (R13420, EC 3.5.1.5). Catalysed by urease subunit alpha: Marme_0124; urease subunit beta: Marme_0123; urease subunit gamma: Marme_0122.
* Oxamate => Oxalate + Ammonia. Oxamate + H2O <=> Oxalate + Ammonia (R11617, EC 3.5.1.126). Catalysed by oxamate amidohydrolase: Marme_0158.
* (S)-Ureidoglycine => Glycine + Oxalureate. (S)-Ureidoglycine + Glyoxylate <=> Glycine + Oxalureate (R10908, EC 2.6.1.112). Catalysed by (S)-ureidoglycine---glyoxylate transaminase: Marme_0156.
* ATP => AMP. ATP + H2O <=> AMP + Diphosphate (R00087, EC 3.6.1.9). Catalysed by nucleoside triphosphate diphosphatase: Marme_1123.
* dGDP <=> dGTP. ATP + dGDP <=> ADP + dGTP (R01857, EC 2.7.4.6). Catalysed by nucleoside-diphosphate kinase: Marme_1222.
* dGMP <=> Deoxyguanosine. dGMP + H2O <=> Deoxyguanosine + Orthophosphate (R01968, EC 3.1.3.5). Catalysed by 5'/3'-nucleotidase: Marme_1180; 5'-nucleotidase / UDP-sugar diphosphatase: Marme_2810, Marme_4050.
* dGMP <=> dGDP. ATP + dGMP <=> ADP + dGDP (R02090, EC 2.7.4.8). Catalysed by guanylate kinase: Marme_4126.
* dZMP => dZDP. dZMP + ATP <=> dZDP + ADP (R12852, EC 2.7.4.8). Catalysed by guanylate kinase: Marme_4126.
* dZDP => dZTP. dZDP + ATP <=> dZTP + ADP (R12853, EC 2.7.4.6). Catalysed by nucleoside-diphosphate kinase: Marme_1222.
* GTP => GMP. GTP + H2O <=> GMP + Diphosphate (R00426, EC 3.6.1.9). Catalysed by nucleoside triphosphate diphosphatase: Marme_1123.
* GTP => Guanosine 3'-diphosphate 5'-triphosphate. ATP + GTP <=> AMP + Guanosine 3'-diphosphate 5'-triphosphate (R00429, EC 2.7.6.5). Catalysed by GTP diphosphokinase / guanosine-3',5'-bis(diphosphate) 3'-diphosphatase: Marme_4128.
* Guanosine 3',5'-bis(diphosphate) <=> GDP. Guanosine 3',5'-bis(diphosphate) + H2O <=> GDP + Diphosphate (R00336, EC 3.1.7.2). Catalysed by GTP diphosphokinase / guanosine-3',5'-bis(diphosphate) 3'-diphosphatase: Marme_4128.
* IDP <=> ITP. ATP + IDP <=> ADP + ITP (R00722, EC 2.7.4.6). Catalysed by nucleoside-diphosphate kinase: Marme_1222.
* ITP => IMP. ITP + H2O <=> IMP + Diphosphate (R00720, EC 3.6.1.66, 3.6.1.8). Catalysed by nucleoside triphosphate diphosphatase: Marme_1123.
* ADP-ribose => D-Ribose 5-phosphate. ADP-ribose + H2O <=> AMP + D-Ribose 5-phosphate (R01054, EC 3.6.1.13, 3.6.1.-). Catalysed by ADP-ribose diphosphatase: Marme_3339.
* alpha-D-Ribose 1-phosphate <=> D-Ribose 5-phosphate (R01057, EC 5.4.2.2). Catalysed by phosphoglucomutase: Marme_2045.
* dIDP <=> dITP. ATP + dIDP <=> ADP + dITP (R03530, EC 2.7.4.6). Catalysed by nucleoside-diphosphate kinase: Marme_1222.
* 3'-AMP => Adenosine. 3'-AMP + H2O <=> Adenosine + Orthophosphate (R01562, EC 3.1.3.6). Catalysed by 5'/3'-nucleotidase: Marme_1180.
* Guanosine 3'-phosphate => Guanosine. Guanosine 3'-phosphate + H2O <=> Guanosine + Orthophosphate (R02148, EC 3.1.3.6). Catalysed by 5'/3'-nucleotidase: Marme_1180.
* Sulfate => Adenylyl sulfate. ATP + Sulfate <=> Diphosphate + Adenylyl sulfate (R00529, EC 2.7.7.4). Catalysed by sulfate adenylyltransferase subunit 1: Marme_1965; sulfate adenylyltransferase subunit 2: Marme_1964.
* Adenylyl sulfate => 3'-Phosphoadenylyl sulfate. ATP + Adenylyl sulfate <=> ADP + 3'-Phosphoadenylyl sulfate (R00509, EC 2.7.1.25). Catalysed by adenylylsulfate kinase: Marme_3340.

[Modules complete in this genome]
* Adenine ribonucleotide biosynthesis, IMP => ADP,ATP (M00049)
* PRPP biosynthesis, ribose-5P => PRPP (M00005)
